Organism: Roseiconus nitratireducens. Proteins placed by automatic annotation (unreviewed entries).

Sub-pathway: L-seryl-tRNA(Sec) from L-serine and tRNA(Sec)
Step 1 of 1: serine--tRNA ligase (EC 6.1.1.11). Genes: serS (FYK55_14840, A0A5M6D425)
  tRNA(Ser) + L-serine + ATP = L-seryl-tRNA(Ser) + AMP + diphosphate + H(+) [RHEA:12292]
  tRNA(Sec) + L-serine + ATP = L-seryl-tRNA(Sec) + AMP + diphosphate + H(+) [RHEA:42580]

Pathway: selenocysteinyl-tRNA(Sec) biosynthesis (aminoacyl-trna biosynthesis) in Roseiconus nitratireducens.
